EMBL GEMs Marinobacter excellens HL 55: Cell Envelope Biosynthesis
Organism: Marinobacter excellens HL 55
118 reactions and 42 genes.
The model file names no subsystems; reactions are grouped by the subsystem or pathway that their identifiers have in BiGG, VMH, KEGG or MetaCyc, so a group may be only a fragment of its pathway.

- Acetoacetyl-ACP + H+ + NADPH ⇌ (3R)-3-Hydroxyacyl-[acyl-carrier protein] + NADP+ in the cytosol. 3-oxoacyl-[acyl-carrier-protein] reductase (n-C4:0) (EC 1.1.1.100), encoded by WP_044384753.1 or WP_044386202.1 or WP_044386502.1 or WP_044386966.1 or WP_044388131.1.
- (3R)-3-Hydroxyacyl-[acyl-carrier protein] → But-2-enoyl-[acyl-carrier protein] + H2O in the cytosol. 3-hydroxyacyl-[acyl-carrier-protein] dehydratase (n-C4:0) (EC 4.2.1.58), encoded by WP_044383626.1 or WP_044384682.1.
- But-2-enoyl-[acyl-carrier protein] + H+ + NADH → Butyryl-ACP (n-C4:0ACP) + NAD+ in the cytosol. Enoyl-[acyl-carrier-protein] reductase (NADH) (n-C4:0) (EC 2.3.1.-), encoded by WP_044385696.1 or WP_044386274.1.
- Butyryl-ACP (n-C4:0ACP) + H+ + Malonyl-[acyl-carrier protein] → 3-Oxohexanoyl-[acyl-carrier protein] + Acyl carrier protein + CO2 in the cytosol. 3-oxoacyl-[acyl-carrier-protein] synthase (n-C6:0) (EC 2.3.1.86), encoded by WP_044383625.1 or WP_044385789.1 or WP_044386198.1.
- 3-Oxohexanoyl-[acyl-carrier protein] + H+ + NADPH ⇌ (R)-3-Hydroxyhexanoyl-[acyl-carrier protein] + NADP+ in the cytosol. 3-oxoacyl-[acyl-carrier-protein] reductase (n-C6:0) (EC 2.3.1.86), encoded by WP_044384753.1 or WP_044386202.1 or WP_044386502.1 or WP_044386966.1 or WP_044388131.1.
- (R)-3-Hydroxyhexanoyl-[acyl-carrier protein] → H2O + Trans-Hex-2-enoyl-[acyl-carrier protein] in the cytosol. 3-hydroxyacyl-[acyl-carrier-protein] dehydratase (n-C6:0) (EC 4.2.1.59), encoded by WP_044383626.1 or WP_044384682.1.
- H+ + NADH + Trans-Hex-2-enoyl-[acyl-carrier protein] → Hexanoyl-ACP (n-C6:0ACP) + NAD+ in the cytosol. Enoyl-[acyl-carrier-protein] reductase (NADH) (n-C6:0) (EC 2.3.1.-), encoded by WP_044385696.1 or WP_044386274.1.
- H+ + Hexanoyl-ACP (n-C6:0ACP) + Malonyl-[acyl-carrier protein] → 3-Oxooctanoyl-[acyl-carrier protein] + Acyl carrier protein + CO2 in the cytosol. 3-oxoacyl-[acyl-carrier-protein] synthase (n-C8:0) (EC 2.3.1.86), encoded by WP_044383625.1 or WP_044385789.1 or WP_044386198.1.
- 3-Oxooctanoyl-[acyl-carrier protein] + H+ + NADPH ⇌ (R)-3-Hydroxyoctanoyl-[acyl-carrier protein] + NADP+ in the cytosol. 3-oxoacyl-[acyl-carrier-protein] reductase (n-C8:0) (EC 2.3.1.86), encoded by WP_044384753.1 or WP_044386202.1 or WP_044386502.1 or WP_044386966.1 or WP_044388131.1.
- (R)-3-Hydroxyoctanoyl-[acyl-carrier protein] → H2O + Trans-Oct-2-enoyl-[acyl-carrier protein] in the cytosol. 3-hydroxyacyl-[acyl-carrier-protein] dehydratase (n-C8:0) (EC 4.2.1.59), encoded by WP_044383626.1 or WP_044384682.1.
- H+ + NADH + Trans-Oct-2-enoyl-[acyl-carrier protein] → NAD+ + Octanoyl-ACP (n-C8:0ACP) in the cytosol. Enoyl-[acyl-carrier-protein] reductase (NADH) (n-C8:0) (EC 2.3.1.-), encoded by WP_044385696.1 or WP_044386274.1.
- H+ + Malonyl-[acyl-carrier protein] + Octanoyl-ACP (n-C8:0ACP) → 3-Oxodecanoyl-[acyl-carrier protein] + Acyl carrier protein + CO2 in the cytosol. 3-oxoacyl-[acyl-carrier-protein] synthase (n-C10:0) (EC 2.3.1.86), encoded by WP_044383625.1 or WP_044385789.1 or WP_044386198.1.
- 3-Oxodecanoyl-[acyl-carrier protein] + H+ + NADPH ⇌ (R)-3-Hydroxydecanoyl-[acyl-carrier protein] + NADP+ in the cytosol. 3-oxoacyl-[acyl-carrier-protein] reductase (n-C10:0) (EC 2.3.1.86), encoded by WP_044384753.1 or WP_044386202.1 or WP_044386502.1 or WP_044386966.1 or WP_044388131.1.
- (R)-3-Hydroxydecanoyl-[acyl-carrier protein] → H2O + Trans-Dec-2-enoyl-[acyl-carrier protein] in the cytosol. 3-hydroxyacyl-[acyl-carrier-protein] dehydratase (n-C10:0) (EC 4.2.1.59), encoded by WP_044383626.1 or WP_044384682.1.
- H+ + NADH + Trans-Dec-2-enoyl-[acyl-carrier protein] → Decanoyl-ACP (n-C10:0ACP) + NAD+ in the cytosol. Enoyl-[acyl-carrier-protein] reductase (NADH) (n-C10:0) (EC 2.3.1.-), encoded by WP_044385696.1 or WP_044386274.1.
- Decanoyl-ACP (n-C10:0ACP) + H+ + Malonyl-[acyl-carrier protein] → 3-Oxododecanoyl-[acyl-carrier protein] + Acyl carrier protein + CO2 in the cytosol. 3-oxoacyl-[acyl-carrier-protein] synthase (n-C12:0) (EC 2.3.1.86), encoded by WP_044383625.1 or WP_044385789.1 or WP_044386198.1.
- 3-Oxododecanoyl-[acyl-carrier protein] + H+ + NADPH ⇌ (R)-3-Hydroxydodecanoyl-[acyl-carrier protein] + NADP+ in the cytosol. 3-oxoacyl-[acyl-carrier-protein] reductase (n-C12:0) (EC 2.3.1.86), encoded by WP_044384753.1 or WP_044386202.1 or WP_044386502.1 or WP_044386966.1 or WP_044388131.1.
- (R)-3-Hydroxydodecanoyl-[acyl-carrier protein] → H2O + Trans-Dodec-2-enoyl-[acyl-carrier protein] in the cytosol. 3-hydroxyacyl-[acyl-carrier-protein] dehydratase (n-C12:0) (EC 4.2.1.59), encoded by WP_044383626.1 or WP_044384682.1.
- H+ + NADH + Trans-Dodec-2-enoyl-[acyl-carrier protein] → Dodecanoyl-ACP (n-C12:0ACP) + NAD+ in the cytosol. Enoyl-[acyl-carrier-protein] reductase (NADH) (n-C12:0) (EC 2.3.1.-), encoded by WP_044385696.1 or WP_044386274.1.
- Dodecanoyl-ACP (n-C12:0ACP) + H+ + Malonyl-[acyl-carrier protein] → 3-Oxotetradecanoyl-[acyl-carrier protein] + Acyl carrier protein + CO2 in the cytosol. 3-oxoacyl-[acyl-carrier-protein] synthase (n-C14:0) (EC 2.3.1.86), encoded by WP_044383625.1 or WP_044385789.1 or WP_044386198.1.
- 3-Oxotetradecanoyl-[acyl-carrier protein] + H+ + NADPH ⇌ (R)-3-Hydroxytetradecanoyl-[acyl-carrier protein] + NADP+ in the cytosol. 3-oxoacyl-[acyl-carrier-protein] reductase (n-C14:0) (EC 2.3.1.86), encoded by WP_044384753.1 or WP_044386202.1 or WP_044386502.1 or WP_044386966.1 or WP_044388131.1.
- (R)-3-Hydroxytetradecanoyl-[acyl-carrier protein] → H2O + Trans-Tetradec-2-enoyl-[acyl-carrier protein] in the cytosol. 3-hydroxyacyl-[acyl-carrier-protein] dehydratase (n-C14:0) (EC 4.2.1.59), encoded by WP_044383626.1 or WP_044384682.1.
- H+ + NADH + Trans-Tetradec-2-enoyl-[acyl-carrier protein] → Myristoyl-ACP (n-C14:0ACP) + NAD+ in the cytosol. Enoyl-[acyl-carrier-protein] reductase (NADH) (n-C14:0) (EC 2.3.1.-), encoded by WP_044385696.1 or WP_044386274.1.
- H+ + Malonyl-[acyl-carrier protein] + Myristoyl-ACP (n-C14:0ACP) → 3-Oxohexadecanoyl-[acyl-carrier protein] + Acyl carrier protein + CO2 in the cytosol. 3-oxoacyl-[acyl-carrier-protein] synthase (n-C16:0) (EC 2.3.1.86), encoded by WP_044383625.1 or WP_044385789.1 or WP_044386198.1.
- 3-Oxohexadecanoyl-[acyl-carrier protein] + H+ + NADPH ⇌ R-3-hydroxypalmitoyl-[acyl-carrier protein] + NADP+ in the cytosol. 3-oxoacyl-[acyl-carrier-protein] reductase (n-C16:0) (EC 2.3.1.86), encoded by WP_044384753.1 or WP_044386202.1 or WP_044386502.1 or WP_044386966.1 or WP_044388131.1.
- R-3-hydroxypalmitoyl-[acyl-carrier protein] → H2O + Trans-Hexadec-2-enoyl-[acyl-carrier protein] in the cytosol. 3-hydroxyacyl-[acyl-carrier-protein] dehydratase (n-C16:0) (EC 4.2.1.59), encoded by WP_044383626.1 or WP_044384682.1.
- H+ + NADH + Trans-Hexadec-2-enoyl-[acyl-carrier protein] → NAD+ + Palmitoyl-ACP (n-C16:0ACP) in the cytosol. Enoyl-[acyl-carrier-protein] reductase (NADH) (n-C16:0) (EC 1.3.1.9), encoded by WP_044385696.1 or WP_044386274.1.
- H+ + Malonyl-[acyl-carrier protein] + Palmitoyl-ACP (n-C16:0ACP) → 3-Oxooctadecanoyl-[acyl-carrier protein] + Acyl carrier protein + CO2 in the cytosol. 3-oxoacyl-[acyl-carrier-protein] synthase (n-C18:0) (EC 2.3.1.41), encoded by WP_044383625.1 or WP_044385789.1 or WP_044386198.1.
- 3-Oxooctadecanoyl-[acyl-carrier protein] + H+ + NADPH ⇌ (R)-3-Hydroxyoctadecanoyl-[acyl-carrier protein] + NADP+ in the cytosol. 3-oxoacyl-[acyl-carrier-protein] reductase (n-C18:0) (EC 1.1.1.100), encoded by WP_044384753.1 or WP_044386202.1 or WP_044386502.1 or WP_044386966.1 or WP_044388131.1.
- (R)-3-Hydroxyoctadecanoyl-[acyl-carrier protein] → H2O + Trans-octadec-2-enoyl-[acyl-carrier protein] in the cytosol. 3-hydroxyacyl-[acyl-carrier-protein] dehydratase (n-C18:0) (EC 4.2.1.61), encoded by WP_044383626.1 or WP_044384682.1.
- H+ + NADH + Trans-octadec-2-enoyl-[acyl-carrier protein] → NAD+ + Octadecanoyl-ACP (n-C18:0ACP) in the cytosol. Enoyl-[acyl-carrier-protein] reductase (NADH) (n-C18:0) (EC 1.3.1.9), encoded by WP_044385696.1 or WP_044386274.1.
- H+ + NADPH + Trans-octadec-2-enoyl-[acyl-carrier protein] → NADP+ + Octadecanoyl-ACP (n-C18:0ACP) in the cytosol. Enoyl-[acyl-carrier-protein] reductase (NADPH) (n-C18:0) (EC 1.3.1.10), encoded by WP_044385696.1.
- Acyl carrier protein + ATP + Tetradecanoate (n-C14:0) → AMP + Myristoyl-ACP (n-C14:0ACP) + Diphosphate in the cytosol. Acyl-[acyl-carrier-protein] synthetase (n-C14:0) (EC 6.2.1.20), encoded by WP_044388376.1.
- H2O + Myristoyl-ACP (n-C14:0ACP) → Acyl carrier protein + H+ + Tetradecanoate (n-C14:0) in the cytosol. Fatty-acyl-ACP hydrolase (EC 3.1.2.14), encoded by WP_044383795.1.
- Acyl carrier protein + ATP + Tetradecenoate (n-C14:1) → AMP + Diphosphate + Cis-tetradec-7-enoyl-[acyl-carrier protein] (n-C14:1) in the cytosol. Acyl-[acyl-carrier-protein] synthetase  (n-C14:1) (EC 6.2.1.20), encoded by WP_044388376.1.
- H+ + Malonyl-[acyl-carrier protein] + Cis-tetradec-7-enoyl-[acyl-carrier protein] (n-C14:1) → 3-oxo-cis-palm-9-eoyl-[acyl-carrier protein] + Acyl carrier protein + CO2 in the cytosol. 3-oxoacyl-[acyl-carrier-protein] synthase (n-C16:1) (EC 2.3.1.41), encoded by WP_044383625.1 or WP_044385789.1.
- 3-oxo-cis-palm-9-eoyl-[acyl-carrier protein] + H+ + NADPH → (R)-3-hydroxy-cis-palm-9-eoyl-[acyl-carrier protein] + NADP+ in the cytosol. 3-oxoacyl-[acyl-carrier-protein] reductase (n-C16:1) (EC 1.1.1.100), encoded by WP_044384753.1 or WP_044386202.1 or WP_044386502.1 or WP_044386966.1 or WP_044388131.1.
- (R)-3-hydroxy-cis-palm-9-eoyl-[acyl-carrier protein] → H2O + Trans-3-cis-9-palmitoleoyl-[acyl-carrier protein] in the cytosol. 3-hydroxyacyl-[acyl-carrier-protein] dehydratase (n-C16:1) (EC 4.2.1.61), encoded by WP_044383626.1 or WP_044384682.1.
- H+ + NADH + Trans-3-cis-9-palmitoleoyl-[acyl-carrier protein] → Cis-hexadec-9-enoyl-[acyl-carrier protein] (n-C16:1) + NAD+ in the cytosol. Enoyl-[acyl-carrier-protein] reductase (NADH) (n-C16:1) (EC 1.3.1.9), encoded by WP_044385696.1 or WP_044386274.1.
- H+ + Cis-hexadec-9-enoyl-[acyl-carrier protein] (n-C16:1) + Malonyl-[acyl-carrier protein] → 3-oxo-cis-vacc-11-enoyl-[acyl-carrier protein] + Acyl carrier protein + CO2 in the cytosol. 3-oxoacyl-[acyl-carrier-protein] synthase (n-C18:1) (EC 2.3.1.179), encoded by WP_044383625.1 or WP_044385789.1 or WP_044386198.1.
- 3-oxo-cis-vacc-11-enoyl-[acyl-carrier protein] + H+ + NADPH → (R)-3-hydroxy-cis-vacc-11-enoyl-[acyl-carrier protein] + NADP+ in the cytosol. 3-oxoacyl-[acyl-carrier-protein] reductase (n-C18:1) (EC 1.1.1.100), encoded by WP_044384753.1 or WP_044386202.1 or WP_044386502.1 or WP_044386966.1 or WP_044388131.1.
- (R)-3-hydroxy-cis-vacc-11-enoyl-[acyl-carrier protein] → H2O + Trans-3-cis-11-vacceoyl-[acyl-carrier protein] in the cytosol. 3-hydroxyacyl-[acyl-carrier-protein] dehydratase (n-C18:1) (EC 4.2.1.61), encoded by WP_044383626.1 or WP_044384682.1.
- H+ + NADH + Trans-3-cis-11-vacceoyl-[acyl-carrier protein] → NAD+ + Cis-octadec-11-enoyl-[acyl-carrier protein] (n-C18:1) in the cytosol. Enoyl-[acyl-carrier-protein] reductase (NADH) (n-C18:1) (EC 1.3.1.9), encoded by WP_044385696.1 or WP_044386274.1.
- H+ + NADPH + Trans-3-cis-11-vacceoyl-[acyl-carrier protein] → NADP+ + Cis-octadec-11-enoyl-[acyl-carrier protein] (n-C18:1) in the cytosol. Enoyl-[acyl-carrier-protein] reductase (NADPH) (n-C18:1) (EC 1.3.1.10), encoded by WP_044385696.1.
- Acyl carrier protein + ATP + Hexadecanoate (n-C16:0) → AMP + Palmitoyl-ACP (n-C16:0ACP) + Diphosphate in the cytosol. Acyl-[acyl-carrier-protein] synthetase  (n-C16:0) (EC 6.2.1.20), encoded by WP_044388376.1.
- H2O + Palmitoyl-ACP (n-C16:0ACP) → Acyl carrier protein + H+ + Hexadecanoate (n-C16:0) in the cytosol. Fatty-acyl-ACP hydrolase (EC 3.1.2.14), encoded by WP_044383795.1.
- Acyl carrier protein + ATP + Hexadecenoate (n-C16:1) → AMP + Cis-hexadec-9-enoyl-[acyl-carrier protein] (n-C16:1) + Diphosphate in the cytosol. Acyl-[acyl-carrier-protein] synthetase  (n-C16:1), encoded by WP_044388376.1.
- H2O + Cis-hexadec-9-enoyl-[acyl-carrier protein] (n-C16:1) → Acyl carrier protein + H+ + Hexadecenoate (n-C16:1) in the cytosol. Fatty-acyl-ACP hydrolase (EC 3.1.2.14), encoded by WP_044383795.1.
- Acyl carrier protein + ATP + Octadecenoate (n-C18:1) → AMP + Cis-octadec-11-enoyl-[acyl-carrier protein] (n-C18:1) + Diphosphate in the cytosol. Acyl-[acyl-carrier-protein] synthetase  (n-C18:1), encoded by WP_044388376.1.
- Acyl carrier protein + ATP + Octadecanoate (n-C18:0) → AMP + Octadecanoyl-ACP (n-C18:0ACP) + Diphosphate in the cytosol. Acyl-[acyl-carrier-protein] synthetase  (n-C18:0) (EC 6.2.1.20), encoded by WP_044388376.1.
- Acyl carrier protein + ATP + Dodecanoate (n-C12:0) → AMP + Dodecanoyl-ACP (n-C12:0ACP) + Diphosphate in the cytosol. Acyl-[acyl-carrier-protein] synthetase  (n-C12:0) (EC 6.2.1.), encoded by WP_044388376.1.
- Dodecanoyl-ACP (n-C12:0ACP) + H2O → Acyl carrier protein + Dodecanoate (n-C12:0) + H+ in the cytosol. Fatty-acyl-ACP hydrolase (EC 3.1.2.21), encoded by WP_044383795.1.
- Acyl carrier protein + ATP + Decanoate (n-C10:0) → AMP + Decanoyl-ACP (n-C10:0ACP) + Diphosphate in the cytosol. Acyl-[acyl-carrier-protein] synthetase  (n-C10:0) (EC 6.2.1.20), encoded by WP_044388376.1.
- Decanoyl-ACP (n-C10:0ACP) + H2O → Acyl carrier protein + Decanoate (n-C10:0) + H+ in the cytosol. Fatty-acyl-ACP hydrolase (EC 3.1.2.21), encoded by WP_044383795.1.
- Acyl carrier protein + ATP + Octanoate (n-C8:0) → AMP + Octanoyl-ACP (n-C8:0ACP) + Diphosphate in the cytosol. Acyl-[acyl-carrier-protein] synthetase  (n-C8:0) (EC 6.2.1.), encoded by WP_044388376.1.
- H2O + Octanoyl-ACP (n-C8:0ACP) → Acyl carrier protein + H+ + Octanoate (n-C8:0) in the cytosol. Fatty-acyl-ACP hydrolase (EC 3.1.2.21), encoded by WP_044383795.1.
- H+ + NADPH + Trans-3-cis-9-palmitoleoyl-[acyl-carrier protein] → Cis-hexadec-9-enoyl-[acyl-carrier protein] (n-C16:1) + NADP+ in the cytosol. Enoyl-[acyl-carrier-protein] reductase (NADPH) (n-C16:1) (EC 1.3.1.10), encoded by WP_044385696.1.
- H2O + Cis-tetradec-7-enoyl-[acyl-carrier protein] (n-C14:1) → Acyl carrier protein + H+ + Tetradecenoate (n-C14:1) in the cytosol. Fatty-acyl-ACP hydrolase (EC 3.1.2.14), encoded by WP_044383795.1.
- H+ + NADPH + Trans-Hexadec-2-enoyl-[acyl-carrier protein] → NADP+ + Palmitoyl-ACP (n-C16:0ACP) in the cytosol. Enoyl-[acyl-carrier-protein] reductase (NADPH) (n-C16:0) (EC 1.3.1.10), encoded by WP_044385696.1.
- H+ + NADPH + Trans-Tetradec-2-enoyl-[acyl-carrier protein] → Myristoyl-ACP (n-C14:0ACP) + NADP+ in the cytosol. Enoyl-[acyl-carrier-protein] reductase (NADPH) (n-C14:0) (EC 2.3.1.86), encoded by WP_044385696.1.
- H+ + NADPH + Trans-Dodec-2-enoyl-[acyl-carrier protein] → Dodecanoyl-ACP (n-C12:0ACP) + NADP+ in the cytosol. Enoyl-[acyl-carrier-protein] reductase (NADPH) (n-C12:0) (EC 2.3.1.86), encoded by WP_044385696.1.
- H+ + NADPH + Trans-Dec-2-enoyl-[acyl-carrier protein] → Decanoyl-ACP (n-C10:0ACP) + NADP+ in the cytosol. Enoyl-[acyl-carrier-protein] reductase (NADPH) (n-C10:0) (EC 2.3.1.86), encoded by WP_044385696.1.
- Trans-Dec-2-enoyl-[acyl-carrier protein] ⇌ Cis-dec-3-enoyl-[acyl-carrier protein] (n-C10:1) in the cytosol. Trans-2-decenoyl-ACP isomerase, encoded by WP_044383626.1.
- Cis-dec-3-enoyl-[acyl-carrier protein] (n-C10:1) + H+ + Malonyl-[acyl-carrier protein] → 3-oxo-cis-dodec-5-enoyl-[acyl-carrier protein] + Acyl carrier protein + CO2 in the cytosol. 3-oxoacyl-[acyl-carrier-protein] synthase (n-C12:1) (EC 2.3.1.41), encoded by WP_044383625.1 or WP_044385789.1.
- 3-oxo-cis-dodec-5-enoyl-[acyl-carrier protein] + H+ + NADPH → (R)-3-hydroxy-cis-dodec-5-enoyl-[acyl-carrier protein] + NADP+ in the cytosol. 3-oxoacyl-[acyl-carrier-protein] reductase (n-C12:1) (EC 1.1.1.100), encoded by WP_044384753.1 or WP_044386202.1 or WP_044386502.1 or WP_044386966.1 or WP_044388131.1.
- (R)-3-hydroxy-cis-dodec-5-enoyl-[acyl-carrier protein] → H2O + Trans-3-cis-5-dodecenoyl-[acyl-carrier protein] in the cytosol. 3-hydroxyacyl-[acyl-carrier-protein] dehydratase (n-C12:1) (EC 4.2.1.61), encoded by WP_044383626.1 or WP_044384682.1.
- H+ + NADH + Trans-3-cis-5-dodecenoyl-[acyl-carrier protein] → Cis-dodec-5-enoyl-[acyl-carrier protein] (n-C12:1) + NAD+ in the cytosol. Enoyl-[acyl-carrier-protein] reductase (NADH) (n-C12:1) (EC 1.3.1.9), encoded by WP_044385696.1 or WP_044386274.1.
- Cis-dodec-5-enoyl-[acyl-carrier protein] (n-C12:1) + H+ + Malonyl-[acyl-carrier protein] → 3-oxo-cis-myristol-7-eoyl-[acyl-carrier protein] + Acyl carrier protein + CO2 in the cytosol. 3-oxoacyl-[acyl-carrier-protein] synthase (n-C14:1) (EC 2.3.1.41), encoded by WP_044383625.1 or WP_044385789.1.
- 3-oxo-cis-myristol-7-eoyl-[acyl-carrier protein] + H+ + NADPH → (R)-3-hydroxy-cis-myristol-7-eoyl-[acyl-carrier protein] + NADP+ in the cytosol. 3-oxoacyl-[acyl-carrier-protein] reductase (n-C14:1) (EC 1.1.1.100), encoded by WP_044384753.1 or WP_044386202.1 or WP_044386502.1 or WP_044386966.1 or WP_044388131.1.
- (R)-3-hydroxy-cis-myristol-7-eoyl-[acyl-carrier protein] → H2O + Trans-3-cis-7-myristoleoyl-[acyl-carrier protein] in the cytosol. 3-hydroxyacyl-[acyl-carrier-protein] dehydratase (n-C14:1) (EC 4.2.1.61), encoded by WP_044383626.1 or WP_044384682.1.
- H+ + NADH + Trans-3-cis-7-myristoleoyl-[acyl-carrier protein] → NAD+ + Cis-tetradec-7-enoyl-[acyl-carrier protein] (n-C14:1) in the cytosol. Enoyl-[acyl-carrier-protein] reductase (NADH) (n-C14:1) (EC 1.3.1.9), encoded by WP_044385696.1 or WP_044386274.1.
- H+ + NADPH + Trans-3-cis-7-myristoleoyl-[acyl-carrier protein] → NADP+ + Cis-tetradec-7-enoyl-[acyl-carrier protein] (n-C14:1) in the cytosol. Enoyl-[acyl-carrier-protein] reductase (NADPH) (n-C14:1) (EC 1.3.1.10), encoded by WP_044385696.1.
- H+ + NADPH + Trans-3-cis-5-dodecenoyl-[acyl-carrier protein] → Cis-dodec-5-enoyl-[acyl-carrier protein] (n-C12:1) + NADP+ in the cytosol. Enoyl-[acyl-carrier-protein] reductase (NADPH) (n-C12:1) (EC 1.3.1.10), encoded by WP_044385696.1.
- H+ + NADPH + Trans-Oct-2-enoyl-[acyl-carrier protein] → NADP+ + Octanoyl-ACP (n-C8:0ACP) in the cytosol. Enoyl-[acyl-carrier-protein] reductase (NADPH) (n-C8:0) (EC 2.3.1.86), encoded by WP_044385696.1.
- H+ + NADPH + Trans-Hex-2-enoyl-[acyl-carrier protein] → Hexanoyl-ACP (n-C6:0ACP) + NADP+ in the cytosol. Enoyl-[acyl-carrier-protein] reductase (NADPH) (n-C6:0) (EC 2.3.1.86), encoded by WP_044385696.1.
- But-2-enoyl-[acyl-carrier protein] + H+ + NADPH → Butyryl-ACP (n-C4:0ACP) + NADP+ in the cytosol. Enoyl-[acyl-carrier-protein] reductase (NADPH) (n-C4:0) (EC 2.3.1.86), encoded by WP_044385696.1.
- 2 D-Alanine + ATP ⇌ ADP + D-Alanyl-D-alanine + H+ + Phosphate in the cytosol. D-alanine-D-alanine ligase (reversible) (EC 6.3.2.4), encoded by WP_044387335.1.
- D-Alanyl-D-alanine + ATP + UDP-N-acetylmuramoyl-L-alanyl-D-gamma-glutamyl-meso-2,6-diaminopimelate → ADP + H+ + Phosphate + UDP-N-acetylmuramoyl-L-alanyl-D-glutamyl-meso-2,6-diaminopimeloyl-D-alanyl-D-alanine in the cytosol. UDP-N-acetylmuramoyl-L-alanyl-D-glutamyl-meso-2,6-diaminopimeloyl-D-alanyl-D-alanine synthetase (EC 6.3.2.10), encoded by WP_044387345.1.
- Undecaprenyl phosphate + UDP-N-acetylmuramoyl-L-alanyl-D-glutamyl-meso-2,6-diaminopimeloyl-D-alanyl-D-alanine → Undecaprenyl-diphospho-N-acetylmuramoyl-L-alanyl-D-glutamyl-meso-2,6-diaminopimeloyl-D-alanyl-D-alanine + UMP in the cytosol. Phospho-N-acetylmuramoyl-pentapeptide-transferase (meso-2,6-diaminopimelate) (EC 2.7.8.13), encoded by WP_044387343.1.
- UDP-N-acetyl-D-glucosamine + Undecaprenyl-diphospho-N-acetylmuramoyl-L-alanyl-D-glutamyl-meso-2,6-diaminopimeloyl-D-alanyl-D-alanine → H+ + Undecaprenyl-diphospho-N-acetylmuramoyl-(N-acetylglucosamine)-L-ala-D-glu-meso-2,6-diaminopimeloyl-D-ala-D-ala + UDP in the cytosol. UDP-N-acetylglucosamine-N-acetylmuramyl-(pentapeptide)pyrophosphoryl-undecaprenol N-acetylglucosamine transferase (EC 2.4.1.227), encoded by WP_044389655.1.
- ATP [cytosol] + CoA [cytosol] + Decanoate (n-C10:0) [periplasm] + H+ [periplasm] → AMP [cytosol] + Decanoyl-CoA (n-C10:0CoA) [cytosol] + H+ [cytosol] + Diphosphate [cytosol]. Fatty-acid-CoA ligase (decanoate transport via vectoral Co-A coupling), encoded by WP_044385791.1 or WP_044386789.1 or WP_044388137.1 or WP_044389447.1 or WP_082049057.1.
- Decanoyl-CoA (n-C10:0CoA) + H2O → CoA + Decanoate (n-C10:0) + H+ in the cytosol. Fatty-acid-CoA thioesterase (decanoate) (EC 3.1.2.2), encoded by WP_044389110.1.
- ATP [cytosol] + CoA [cytosol] + Dodecanoate (n-C12:0) [periplasm] + H+ [periplasm] → AMP [cytosol] + Dodecanoyl-CoA (n-C12:0CoA) [cytosol] + H+ [cytosol] + Diphosphate [cytosol]. Fatty-acid-CoA ligase (dodecanoate transport via vectoral Co-A coupling), encoded by WP_044385791.1 or WP_044386789.1 or WP_044388137.1 or WP_044389447.1 or WP_082049057.1.
- Dodecanoyl-CoA (n-C12:0CoA) + H2O → CoA + Dodecanoate (n-C12:0) + H+ in the cytosol. Fatty-acid-CoA thioesterase (dodecanoate) (EC 3.1.2.2), encoded by WP_044389110.1.
- ATP [cytosol] + CoA [cytosol] + H+ [periplasm] + Tetradecanoate (n-C14:0) [periplasm] → AMP [cytosol] + H+ [cytosol] + Diphosphate [cytosol] + Tetradecanoyl-CoA (n-C14:0CoA) [cytosol]. Fatty-acid-CoA ligase (tetradecanoate transport via vectoral Co-A coupling), encoded by WP_044385791.1 or WP_044386789.1 or WP_044388137.1 or WP_044389447.1 or WP_082049057.1.
- H2O + Tetradecanoyl-CoA (n-C14:0CoA) → CoA + H+ + Tetradecanoate (n-C14:0) in the cytosol. Fatty-acid-CoA thioesterase (tetradecanoate) (EC 3.1.2.2), encoded by WP_044389110.1 or WP_082048987.1.
- ATP [cytosol] + CoA [cytosol] + H+ [periplasm] + Tetradecenoate (n-C14:1) [periplasm] → AMP [cytosol] + H+ [cytosol] + Diphosphate [cytosol] + Tetradecenoyl-CoA (n-C14:1CoA) [cytosol]. Fatty-acid-CoA ligase (tetradecenoate transport via vectoral Co-A coupling), encoded by WP_044388137.1 or WP_044389447.1 or WP_082049057.1.
- H2O + Tetradecenoyl-CoA (n-C14:1CoA) → CoA + H+ + Tetradecenoate (n-C14:1) in the cytosol. Fatty-acid-CoA thioesterase (tetradecenoate), encoded by WP_044389110.1.
- ATP [cytosol] + CoA [cytosol] + H+ [periplasm] + Hexadecanoate (n-C16:0) [periplasm] → AMP [cytosol] + H+ [cytosol] + Palmitoyl-CoA (n-C16:0CoA) [cytosol] + Diphosphate [cytosol]. Fatty-acid-CoA ligase (hexadecanoate transport via vectoral Co-A coupling), encoded by WP_044385791.1 or WP_044386789.1 or WP_044388137.1 or WP_044389447.1 or WP_082049057.1.
- H2O + Palmitoyl-CoA (n-C16:0CoA) → CoA + H+ + Hexadecanoate (n-C16:0) in the cytosol. Fatty-acid-CoA thioesterase (hexadecanoate) (EC 3.1.2.22), encoded by WP_044389110.1 or WP_082048987.1.
- ATP [cytosol] + CoA [cytosol] + H+ [periplasm] + Hexadecenoate (n-C16:1) [periplasm] → AMP [cytosol] + H+ [cytosol] + Hexadecenoyl-CoA (n-C16:1CoA) [cytosol] + Diphosphate [cytosol]. Fatty-acid-CoA ligase (hexadecenoate transport via vectoral Co-A coupling), encoded by WP_044388137.1 or WP_044389447.1 or WP_082049057.1.
- H2O + Hexadecenoyl-CoA (n-C16:1CoA) → CoA + H+ + Hexadecenoate (n-C16:1) in the cytosol. Fatty-acid-CoA thioesterase (hexadecenoate), encoded by WP_044389110.1 or WP_082048987.1.
- ATP [cytosol] + CoA [cytosol] + H+ [periplasm] + Octadecanoate (n-C18:0) [periplasm] → AMP [cytosol] + H+ [cytosol] + Diphosphate [cytosol] + Stearoyl-CoA (n-C18:0CoA) [cytosol]. Fatty-acid-CoA ligase (octadecanoate transport via vectoral Co-A coupling), encoded by WP_044388137.1 or WP_044389447.1 or WP_082049057.1.
- H2O + Stearoyl-CoA (n-C18:0CoA) → CoA + H+ + Octadecanoate (n-C18:0) in the cytosol. Fatty-acid-CoA thioesterase (octadecanoate) (EC 3.1.2.2), encoded by WP_044389110.1.
- ATP [cytosol] + CoA [cytosol] + H+ [periplasm] + Octadecenoate (n-C18:1) [periplasm] → AMP [cytosol] + H+ [cytosol] + Octadecenoyl-CoA (n-C18:1CoA) [cytosol] + Diphosphate [cytosol]. Fatty-acid-CoA ligase (octadecenoate transport via vectoral Co-A coupling), encoded by WP_044388137.1 or WP_044389447.1 or WP_082049057.1.
- H2O + Octadecenoyl-CoA (n-C18:1CoA) → CoA + H+ + Octadecenoate (n-C18:1) in the cytosol. Fatty-acid-CoA thioesterase (octadecenoate), encoded by WP_044389110.1.
- ATP [cytosol] + CoA [cytosol] + H+ [periplasm] + Hexanoate (n-C6:0) [periplasm] → AMP [cytosol] + H+ [cytosol] + Hexanoyl-CoA (n-C6:0CoA) [cytosol] + Diphosphate [cytosol]. Fatty-acid-CoA ligase (hexanoate transport via vectoral Co-A coupling), encoded by WP_044385791.1 or WP_044386789.1 or WP_044388137.1 or WP_044389447.1 or WP_082049057.1.
- H2O + Hexanoyl-CoA (n-C6:0CoA) → CoA + H+ + Hexanoate (n-C6:0) in the cytosol. Fatty-acid-CoA thioesterase (hexanoate), encoded by WP_044389110.1.
- ATP [cytosol] + CoA [cytosol] + H+ [periplasm] + Octanoate (n-C8:0) [periplasm] → AMP [cytosol] + H+ [cytosol] + Octanoyl-CoA (n-C8:0CoA) [cytosol] + Diphosphate [cytosol]. Fatty-acid-CoA ligase (octanoate transport via vectoral Co-A coupling), encoded by WP_044385791.1 or WP_044386789.1 or WP_044388137.1 or WP_044389447.1 or WP_082049057.1.
- H2O + Octanoyl-CoA (n-C8:0CoA) → CoA + H+ + Octanoate (n-C8:0) in the cytosol. Fatty-acid-CoA thioesterase (octanoate), encoded by WP_044389110.1.
- Acetyl-CoA + D-Glucosamine 1-phosphate → N-Acetyl-D-glucosamine 1-phosphate + CoA + H+ in the cytosol. Glucosamine-1-phosphate N-acetyltransferase (EC 2.3.1.157), encoded by WP_044389791.1.
- N-Acetyl-D-glucosamine 1-phosphate + H+ + UTP → Diphosphate + UDP-N-acetyl-D-glucosamine in the cytosol. UDP-N-acetylglucosamine diphosphorylase (EC 2.7.7.23), encoded by WP_044389791.1.
- Phosphoenolpyruvate + UDP-N-acetyl-D-glucosamine → Phosphate + UDP-N-acetyl-3-O-(1-carboxyvinyl)-D-glucosamine in the cytosol. UDP-N-acetylglucosamine 1-carboxyvinyltransferase (EC 2.5.1.7), encoded by WP_044384343.1.
- H+ + NADPH + UDP-N-acetyl-3-O-(1-carboxyvinyl)-D-glucosamine → NADP+ + UDP-N-acetylmuramate in the cytosol. UDP-N-acetylenolpyruvoylglucosamine reductase (EC 1.3.1.98), encoded by WP_044385999.1.
- L-Alanine + ATP + UDP-N-acetylmuramate → ADP + H+ + Phosphate + UDP-N-acetylmuramoyl-L-alanine in the cytosol. UDP-N-acetylmuramoyl-L-alanine synthetase (EC 6.3.2.8), encoded by WP_044387337.1.
- ATP + D-Glutamate + UDP-N-acetylmuramoyl-L-alanine → ADP + H+ + Phosphate + UDP-N-acetylmuramoyl-L-alanyl-D-glutamate in the cytosol. UDP-N-acetylmuramoyl-L-alanyl-D-glutamate synthetase (EC 6.3.2.9), encoded by WP_044387341.1.
- Meso-2,6-Diaminoheptanedioate + ATP + UDP-N-acetylmuramoyl-L-alanyl-D-glutamate → ADP + H+ + Phosphate + UDP-N-acetylmuramoyl-L-alanyl-D-gamma-glutamyl-meso-2,6-diaminopimelate in the cytosol. UDP-N-acetylmuramoyl-L-alanyl-D-glutamyl-meso-2,6-diaminopimelate synthetase (EC 6.3.2.13), encoded by WP_044387347.1.
- D-Glucose 1-phosphate + H+ + UTP → Diphosphate + UDPglucose in the cytosol. UTP-glucose-1-phosphate uridylyltransferase (irreversible) (EC 2.7.7.9), encoded by WP_044385913.1.
- H2O + 2 NAD+ + UDPglucose → 3 H+ + 2 NADH + UDP-D-glucuronate in the cytosol. UDPglucose 6-dehydrogenase (EC 1.1.1.22), encoded by WP_044385977.1.
- D-Fructose 6-phosphate + L-Glutamine → D-Glucosamine 6-phosphate + L-Glutamate in the cytosol. Glutamine-fructose-6-phosphate transaminase (EC 2.6.1.16), encoded by WP_044388703.1.
- D-Glucosamine 1-phosphate ⇌ D-Glucosamine 6-phosphate in the cytosol. Phosphoglucosamine mutase (EC 5.4.2.10), encoded by WP_044389333.1.
- D-Glutamate ⇌ L-Glutamate in the cytosol. Glutamate racemase (EC 5.1.1.3), encoded by WP_044386998.1.
- H2O + 1D-myo-Inositol 1-phosphate → Myo-Inositol + Phosphate in the cytosol. Myo-inositol 1-phosphatase (EC 3.1.3.25), encoded by WP_044389181.1 or WP_044389532.1.
- DTDP-4-dehydro-6-deoxy-L-mannose + H+ + NADPH → DTDP-L-rhamnose + NADP+ in the cytosol. DTDP-4-dehydrorhamnose reductase (EC 1.1.1.133), encoded by WP_044387200.1.
- H2O + Undecaprenyl diphosphate → H+ + Phosphate + Undecaprenyl phosphate in the cytosol. Undecaprenyl-diphosphatase, encoded by WP_044389060.1.
- H2O + Undecaprenyl diphosphate → H+ + Phosphate + Undecaprenyl phosphate in the extracellular space. Undecaprenyl-diphosphatase (periplasm), encoded by WP_044389060.1.
- GDP-D-mannose + H2O → GMP + 2 H+ + D-Mannose 1-phosphate in the cytosol. GDP-mannose phyrophosphatase (EC 3.6.1.21), no gene assigned.
- GDP + H+ + D-Mannose 1-phosphate → GDP-D-mannose + Phosphate in the cytosol. Mannose-1-phosphate guanylyltransferase (GDP) (EC 2.7.7.22), encoded by WP_044387546.1 or WP_044389171.1.

Genes: WP_044383626.1, WP_044384682.1, WP_044384753.1, WP_044386202.1, WP_044386502.1, WP_044386966.1, WP_044388131.1, WP_044383625.1, WP_044385789.1, WP_044386198.1, WP_044388376.1, WP_044387335.1, WP_044385696.1, WP_044386274.1, WP_044383795.1, WP_044389110.1, WP_082048987.1, WP_044385791.1, WP_044386789.1, WP_044388137.1, WP_044389447.1, WP_082049057.1, WP_044389791.1, WP_044385913.1, WP_044388703.1, WP_044386998.1, WP_044387546.1, WP_044389171.1, WP_044389181.1, WP_044389532.1, WP_044387343.1, WP_044389333.1, WP_044387200.1, WP_044387347.1, WP_044384343.1, WP_044389655.1, WP_044387341.1, WP_044387337.1, WP_044385999.1, WP_044389060.1, WP_044385977.1, WP_044387345.1